Organism: Plasticicumulans acidivorans. Proteins placed by automatic annotation (unreviewed entries).

Member: D-glycero-beta-D-manno-heptose-7-phosphate kinase (EC 2.7.1.167); D-glycero-beta-D-manno-heptose 1-phosphate adenylyltransferase (EC 2.7.7.70). Genes: hldE (C7443_104308, A0A317MVX0)
  D-glycero-beta-D-manno-heptose 7-phosphate + ATP = D-glycero-beta-D-manno-heptose 1,7-bisphosphate + ADP + H(+) [RHEA:27473]
  D-glycero-beta-D-manno-heptose 1-phosphate + ATP + H(+) = ADP-D-glycero-beta-D-manno-heptose + diphosphate [RHEA:27465]
Member: lipid IVA 3-deoxy-D-manno-octulosonic acid transferase (EC 2.4.99.12). Genes: C7443_10238 (A0A317MXG7)
  lipid IVA (E. coli) + CMP-3-deoxy-beta-D-manno-octulosonate = alpha-Kdo-(2->6)-lipid IVA (E. coli) + CMP + H(+) [RHEA:28066]

Pathway: LPS core biosynthesis (bacterial outer membrane biogenesis) in Plasticicumulans acidivorans.
